TRIM56
Organism: Homo sapiens
Evidence: text mining, prediction, high-throughput screens or automatic expansion of pathway diagrams; not curated as such by hand
Identifier: Q9BRZ2
Protein name: E3 ubiquitin-protein ligase TRIM56

Text-mined or predicted regulation:
- Transcription factors without a cited paper, each regulates transcription of TRIM56: BACH1 [PAZAR, ReMap, DoRothEA confidence B]; CEBPA, CTCF, EGR1, ETS1, FOS, FOXA1, GATA2, GATA3, HNF4A, MITF, STAT1, TFAP2C [PAZAR, DoRothEA confidence D]; E2F7, HINFP, SMAD4 [ReMap, DoRothEA confidence D]; IRF9 [JASPAR, ReMap, DoRothEA confidence C]; STAT2 [ARACNe-GTEx, HOCOMOCO, ReMap, DoRothEA confidence B]; VDR [HOCOMOCO, PAZAR, ReMap, DoRothEA confidence B]; ZNF263 [ARACNe-GTEx, PAZAR, DoRothEA confidence D]